Transport in Desulfotomaculum gibsoniae DSM 7213
Subsystem of EMBL GEMs Desulfotomaculum gibsoniae DSM 7213, a genome-scale metabolic model of Desulfotomaculum gibsoniae DSM 7213. It holds 50 reactions and 55 genes.
The model file names no subsystems; reactions are grouped by the subsystem or pathway that their identifiers have in BiGG, VMH, KEGG or MetaCyc, so a group may be only a fragment of its pathway.

reaction | equation | compartment | EC | gene rule | PMID
2 Phosphoglycolate transport inout via proton symport | H+ [extracellular space] + 2-Phosphoglycolate [extracellular space] <-> 2-Phosphoglycolate [cytosol] + H+ [cytosol] | several | - | - | -
6 Phospho D gluconate transport inout via proton symport | H+ [extracellular space] + 6-Phospho-D-gluconate [extracellular space] <-> 6-Phospho-D-gluconate [cytosol] + H+ [cytosol] | several | - | - | -
Agmatine/putrescine antiporter (periplasm) | Putrescine [cytosol] + Agmatine [periplasm] <-> Agmatine [cytosol] + Putrescine [periplasm] | several | - | WP_006521514.1 | -
L-arabinose transport via proton symport | L-Arabinose [extracellular space] + H+ [extracellular space] <-> L-Arabinose [cytosol] + H+ [cytosol] | several | - | - | -
Beta Alanine transport in via proton symport | Beta-Alanine [extracellular space] + H+ [extracellular space] -> Beta-Alanine [cytosol] + H+ [cytosol] | several | - | WP_006521514.1 | -
Calcium efflux  via ABC system | ATP [cytosol] + Calcium [cytosol] + H2O [cytosol] -> ADP [cytosol] + H+ [cytosol] + Phosphate [cytosol] + Calcium [extracellular space] | several | 3.6.3, 3.6.3.8 | WP_006520750.1 | -
Cadmium transport out via ABC system | ATP [cytosol] + Cadmium [cytosol] + H2O [cytosol] -> ADP [cytosol] + H+ [cytosol] + Phosphate [cytosol] + Cadmium [extracellular space] | several | 3.6.3.46 | WP_006521051.1 | -
Chloride transport via proton antiport (2:1) (periplasm) | H+ [cytosol] + 2 Chloride [extracellular space] <-> 2 Chloride [cytosol] + H+ [extracellular space] | several | - | - | -
Copper export via ATPase | ATP [cytosol] + Cu2+ [cytosol] + H2O [cytosol] -> ADP [cytosol] + H+ [cytosol] + Phosphate [cytosol] + Cu2+ [extracellular space] | several | 3.6.3.4 | WP_006521004.1 or WP_006521105.1 | -
L cystine transport via ABC system | ATP [cytosol] + H2O [cytosol] + L-Cystathionine [extracellular space] -> ADP [cytosol] + L-Cystathionine [cytosol] + H+ [cytosol] + Phosphate [cytosol] | several | - | - | -
D-alanine transport via proton symport | D-Alanine [extracellular space] + H+ [extracellular space] <-> D-Alanine [cytosol] + H+ [cytosol] | several | - | - | -
Dihydroxyacetone transport via facilitated diffusion | Dihydroxyacetone [extracellular space] <-> Dihydroxyacetone [cytosol] | several | - | - | -
Iron (II) transport via ABC system | ATP [cytosol] + H2O [cytosol] + Fe2+ [extracellular space] -> ADP [cytosol] + Fe2+ [cytosol] + H+ [cytosol] + Phosphate [cytosol] | several | - | WP_006523294.1 or WP_006523691.1 or WP_006523692.1 or (WP_006523692.1 and WP_006523693.1) | -
Iron (III) transport via ABC system | ATP [cytosol] + H2O [cytosol] + Fe3+ [extracellular space] -> ADP [cytosol] + Fe3+ [cytosol] + H+ [cytosol] + Phosphate [cytosol] | several | 3.6.3.30 | (WP_006520479.1 and WP_006520483.1 and WP_006522815.1) or (WP_006520479.1 and WP_006520894.1 and WP_006522815.1) or (WP_006520479.1 and WP_006521033.1 and WP_006522815.1) or (WP_006520483.1 and WP_006520893.1 and WP_006522815.1) or (WP_006520483.1 and WP_006522815.1 and WP_006523038.1) or (WP_006520893.1 and WP_006520894.1 and WP_006522815.1) or (WP_006520893.1 and WP_006521033.1 and WP_006522815.1) or (WP_006520894.1 and WP_006522815.1 and WP_006523038.1) or (WP_006521033.1 and WP_006522815.1 and WP_006523038.1) | -
D-fructose transport via PEP:Pyr PTS | Phosphoenolpyruvate [cytosol] + D-Fructose [extracellular space] -> D-Fructose 1-phosphate [cytosol] + Pyruvate [cytosol] | several | - | - | -
Fumarate reversible transport via symport | Fumarate [extracellular space] + H+ [extracellular space] <-> Fumarate [cytosol] + H+ [cytosol] | several | - | WP_006523465.1 | -
Galactitol transport via PEP:Pyr PTS | Phosphoenolpyruvate [cytosol] + Galactitol [extracellular space] -> Galactitol 1-phosphate [cytosol] + Pyruvate [cytosol] | several | - | - | -
D-galacturonate transport via proton symport, reversible | D-Galacturonate [extracellular space] + H+ [extracellular space] <-> D-Galacturonate [cytosol] + H+ [cytosol] | several | - | WP_006522712.1 or WP_083939747.1 | -
D-glucuronate transport via proton symport, reversible | D-Glucuronate [extracellular space] + H+ [extracellular space] <-> D-Glucuronate [cytosol] + H+ [cytosol] | several | - | WP_006522712.1 or WP_083939747.1 | -
Glycine betaine transport via proton symport, reversible | Glycine betaine [extracellular space] + H+ [extracellular space] <-> Glycine betaine [cytosol] + H+ [cytosol] | several | - | - | -
Hexadecanoate transport via proton symport | H+ [periplasm] + Hexadecanoate (n-C16:0) [periplasm] -> H+ [cytosol] + Hexadecanoate (n-C16:0) [cytosol] | several | - | WP_006522313.1 | -
Indoleacetaldehyde transport  extracellular | Indole 3 acetaldehyde [cytosol] <-> Indole 3 acetaldehyde [extracellular space] | several | - | - | -
L isoleucine reversible transport via proton symport | H+ [extracellular space] + L-Isoleucine [extracellular space] <-> H+ [cytosol] + L-Isoleucine [cytosol] | several | - | WP_006521431.1 and WP_006521432.1 | -
Potassium transport via uniport (facilitated diffusion) | Potassium [extracellular space] -> Potassium [cytosol] | several | - | WP_083939790.1 | -
L leucine reversible transport via proton symport | H+ [extracellular space] + L-Leucine [extracellular space] <-> H+ [cytosol] + L-Leucine [cytosol] | several | - | WP_006521431.1 and WP_006521432.1 | -
L lysine transport out via proton antiport reversible | L-Lysine [cytosol] + H+ [extracellular space] -> H+ [cytosol] + L-Lysine [extracellular space] | several | - | WP_006522829.1 or WP_015618019.1 | -
L malate reversible transport via proton symport | H+ [extracellular space] + L-Malate [extracellular space] <-> H+ [cytosol] + L-Malate [cytosol] | several | - | WP_006523465.1 | -
Maltohexaose transport via ABC system | ATP [cytosol] + H2O [cytosol] + Maltohexaose [extracellular space] -> ADP [cytosol] + H+ [cytosol] + Maltohexaose [cytosol] + Phosphate [cytosol] | several | - | - | -
Magnesium transport in/out via permease (no H+) | Magnesium [extracellular space] -> Magnesium [cytosol] | several | - | WP_006520398.1 or WP_006520903.1 or WP_006522647.1 | -
Manganese transport via ABC system | ATP [cytosol] + H2O [cytosol] + Mn2+ [extracellular space] -> ADP [cytosol] + H+ [cytosol] + Mn2+ [cytosol] + Phosphate [cytosol] | several | 3.6.3.35 | WP_006524159.1 and WP_006524160.1 | -
Molybdate transport via ABC system | ATP [cytosol] + H2O [cytosol] + Molybdate [extracellular space] -> ADP [cytosol] + H+ [cytosol] + Molybdate [cytosol] + Phosphate [cytosol] | several | 3.6.3.29 | (WP_006520484.1 and WP_006523955.1) or (WP_006521649.1 and WP_006521650.1 and WP_006521651.1) or (WP_006522944.1 and WP_006522945.1 and WP_006522946.1) or (WP_006521649.1 and WP_006521650.1 and WP_006521651.1 and WP_006521653.1) | -
Methanesulfonate transport via ABC system | ATP [cytosol] + H2O [cytosol] + Methanesulfonate [extracellular space] -> ADP [cytosol] + H+ [cytosol] + Methanesulfonate [cytosol] + Phosphate [cytosol] | several | - | WP_006523790.1 and WP_006523791.1 and WP_006523792.1 | -
Ammonia ireversible transport (periplasm) | H+ [periplasm] + Ammonium [periplasm] -> H+ [cytosol] + Ammonium [cytosol] | several | - | WP_006521061.1 | -
Nitrite transport in via proton symport, reversible | H+ [extracellular space] + Nitrite [extracellular space] <-> H+ [cytosol] + Nitrite [cytosol] | several | - | - | -
Nitrate transport in via proton symport | H+ [extracellular space] + Nitrate [extracellular space] -> H+ [cytosol] + Nitrate [cytosol] | several | - | - | -
PACt2r | H+ [extracellular space] + Phenylacetic acid [extracellular space] <-> H+ [cytosol] + Phenylacetic acid [cytosol] | several | - | - | -
Phosphate transport via ABC system | ATP [cytosol] + H2O [cytosol] + Phosphate [extracellular space] -> ADP [cytosol] + H+ [cytosol] + 2 Phosphate [cytosol] | several | 3.6.3.27 | WP_006520338.1 | -
Phosphate transport in/out via three Na+ symporter | 3 Sodium [extracellular space] + Phosphate [extracellular space] -> 3 Sodium [cytosol] + Phosphate [cytosol] | several | - | WP_006520420.1 | -
Raffinose transport in via proton symport | H+ [extracellular space] + Raffinose [extracellular space] -> H+ [cytosol] + Raffinose [cytosol] | several | - | - | -
Sulfate transport in via proton symport | H+ [extracellular space] + Sulfate [extracellular space] -> H+ [cytosol] + Sulfate [cytosol] | several | - | WP_006521504.1 | -
Sulfur diffusion | Sulfur [extracellular space] <-> Sulfur [cytosol] | several | - | none (spontaneous) | -
Sucrose transport via PEP:Pyr PTS | Phosphoenolpyruvate [cytosol] + Sucrose [extracellular space] -> Pyruvate [cytosol] + Sucrose 6-phosphate [cytosol] | several | - | - | -
L tryptophan reversible transport via proton symport | H+ [extracellular space] + L-Tryptophan [extracellular space] <-> H+ [cytosol] + L-Tryptophan [cytosol] | several | - | WP_015617998.1 | -
Tetradecanoate transport via proton symport | H+ [periplasm] + Tetradecanoate (n-C14:0) [periplasm] -> H+ [cytosol] + Tetradecanoate (n-C14:0) [cytosol] | several | - | - | -
Uracil transport in via proton symport | H+ [extracellular space] + Uracil [extracellular space] -> H+ [cytosol] + Uracil [cytosol] | several | - | WP_006521077.1 | -
Urate permease | H+ [extracellular space] + Urate [extracellular space] <-> H+ [cytosol] + Urate [cytosol] | several | - | WP_006520950.1 | -
L valine reversible transport via proton symport | H+ [extracellular space] + L-Valine [extracellular space] <-> H+ [cytosol] + L-Valine [cytosol] | several | - | WP_006521431.1 and WP_006521432.1 | -
Zinc transport via ABC system | ATP [cytosol] + H2O [cytosol] + Zinc [extracellular space] -> ADP [cytosol] + H+ [cytosol] + Phosphate [cytosol] + Zinc [cytosol] | several | 3.6.3.5 | WP_006524159.1 and WP_006524160.1 | -
Cobalt transport via ABC system | ATP [cytosol] + H2O [cytosol] + Co2+ [extracellular space] -> ADP [cytosol] + Co2+ [cytosol] + H+ [cytosol] + Phosphate [cytosol] | several | - | (WP_006522840.1 and WP_006522841.1 and WP_006522842.1) or (WP_006523043.1 and WP_006523044.1 and WP_041285409.1) | -
Cobalt (Co+2) transport via diffusion (extracellular to cytoplasm) | Co2+ [cytosol] <-> Co2+ [extracellular space] | several | - | WP_006522647.1 | -

Genes: WP_006521514.1, WP_006520750.1, WP_006521051.1, WP_006522840.1, WP_006522841.1, WP_006522842.1, WP_006523043.1, WP_006523044.1, WP_041285409.1, WP_006522647.1, WP_006521004.1, WP_006521105.1, WP_006523294.1, WP_006523691.1, WP_006523692.1, WP_006523693.1, WP_006520479.1, WP_006520483.1, WP_006522815.1, WP_006520894.1, WP_006521033.1, WP_006520893.1, WP_006523038.1, WP_006523465.1, WP_006522712.1, WP_083939747.1, WP_006522313.1, WP_006521431.1, WP_006521432.1, WP_083939790.1, WP_006522829.1, WP_015618019.1, WP_006520398.1, WP_006520903.1, WP_006524159.1, WP_006524160.1, WP_006520484.1, WP_006523955.1, WP_006521649.1, WP_006521650.1, WP_006521651.1, WP_006522944.1, WP_006522945.1, WP_006522946.1, WP_006521653.1, WP_006523790.1, WP_006523791.1, WP_006523792.1, WP_006521061.1, WP_006520338.1, WP_006520420.1, WP_006521504.1, WP_015617998.1, WP_006521077.1, WP_006520950.1